MapMan bin: RNA processing > pre-mRNA splicing > spliceosome-associated non-snRNP factor activities > splicing factor (SR30/34)
Species: Trochodendron aralioides
Database: MapMan bin assignment (PLAZA 5.0)
Identifier: 16.2.6.1
Parent bin: RNA processing > pre-mRNA splicing > spliceosome-associated non-snRNP factor activities

Genes assigned to this bin (4):
- TAR365G0061
- TAR636G3268
- TAR374G1589
- TAR633G0922
